L-homocysteine biosynthesis in Flavobacterium terrigena

Class: Amino-acid biosynthesis. Proteins placed by automatic annotation (unreviewed entries).

Sub-pathway: L-homocysteine from S-adenosyl-L-homocysteine
Step 1 of 1: adenosylhomocysteinase (EC 3.13.2.1). Genes: ahcY (SAMN05660918_1384, A0A1H6SPI0)
  S-adenosyl-L-homocysteine + H2O = L-homocysteine + adenosine [RHEA:21708]
